EMBL GEMs Martelella endophytica YC6887: Phosphate and sulfur
Organism: Martelella endophytica YC6887
3 reactions.
The model file names no subsystems; reactions are grouped by the subsystem or pathway that their identifiers have in BiGG, VMH, KEGG or MetaCyc, so a group may be only a fragment of its pathway.

1. FmnRD dependent monooxygenase  methanesulfonate (FDMO_1)
   Methanesulfonate + O2 + Flavin mononucleotide reduced -> Formaldehyde + FMN + H+ + H2O + Sulfite  (cytosol)

2. FMN dependent monooxygenase  hexanesulfonate (FDMO3_1)
   O2 + Flavin mononucleotide reduced + Hexanesulfonate -> FMN + H+ + H2O + Sulfite + Hexanal  (cytosol)

3. FMN dependent monooxygenase  taurine (FDMO4_1)
   O2 + Taurine + Flavin mononucleotide reduced -> FMN + H+ + H2O + Sulfite + Aminoacetaldehyde  (cytosol)